# Streptococcus iniae LSSM211007SI

Carbohydrate-active enzymes of this genome, by CAZy family (locus or protein name [GenBank protein]).
Taxonomy ID: 1346
Lineage: cellular organisms; Bacteria; Bacillati; Bacillota; Bacilli; Lactobacillales; Streptococcaceae; Streptococcus
Glycoside Hydrolases (GH) in 35 proteins; GlycosylTransferases (GT) in 29 proteins; Polysaccharide Lyases (PL) in 2 proteins; Carbohydrate Esterases (CE) in 2 proteins; Carbohydrate-Binding Modules (CBM) in 11 proteins

GH1 (4): PQ615_03995 [WKZ90363.1]; PQ615_05400 [WKZ88829.1]; PQ615_05415 [WKZ88832.1]; PQ615_07430 [WKZ89207.1]
GH2 (1): PQ615_02575 [WKZ90103.1]
GH3 (1): PQ615_07190 [WKZ89162.1]
GH13 (3): PQ615_09215 [WKZ89490.1]; PQ615_09700 (TreC) [WKZ89582.1]; PQ615_07635 [WKZ89245.1]
GH13+CBM20 (1): PQ615_06895 [WKZ89107.1]
GH18 (1): PQ615_00400 [WKZ89725.1]
GH20 (1): PQ615_07465 [WKZ89214.1]
GH23 (1): PQ615_05590 [WKZ88864.1]
GH25 (1): PQ615_04285 [WKZ90417.1]
GH30+CBM32 (1): PQ615_00525 [WKZ89748.1]
GH32 (1): PQ615_02115 [WKZ90019.1]
GH35 (1): PQ615_08860 [WKZ89456.1]
GH36 (1): PQ615_00730 [WKZ89786.1]
GH38 (1): PQ615_07475 [WKZ89216.1]
GH73 (3): PQ615_02325 [WKZ90058.1]; PQ615_05110 [WKZ88775.1]; PQ615_05115 [WKZ88776.1]
GH77 (1): PQ615_06850 (MalQ) [WKZ89098.1]
GH79 (1): PQ615_07200 [WKZ89164.1]
GH88 (1): PQ615_08020 [WKZ89317.1]
GH92 (1): PQ615_07490 [WKZ89219.1]
GH125 (1): PQ615_07480 [WKZ89217.1]
GH170 (1): PQ615_04000 [WKZ90364.1]
GHnc (2): PQ615_00595 [WKZ89762.1]; PQ615_09990 [WKZ89637.1]
GT2 (9): PQ615_04865 [WKZ90523.1]; PQ615_06410 [WKZ89017.1]; PQ615_01910 [WKZ89984.1]; PQ615_03795 [WKZ90324.1]; PQ615_04850 [WKZ90520.1]; PQ615_01925 [WKZ89987.1]; PQ615_09300 [WKZ89507.1]; PQ615_04840 [WKZ90518.1]; PQ615_04815 [WKZ90513.1]
GT4 (5): PQ615_03825 [WKZ90330.1]; PQ615_06395 [WKZ89014.1]; PQ615_04810 [WKZ90512.1]; PQ615_03830 [WKZ90331.1]; PQ615_00665 (GtfA) [WKZ89775.1]
GT5 (1): PQ615_04670 (GlgA) [WKZ90484.1]
GT8 (2): PQ615_00670 (GtfB) [WKZ89776.1]; PQ615_01930 [WKZ89988.1]
GT28 (1): PQ615_01080 [WKZ89845.1]
GT35 (1): PQ615_06845 (GlgP) [WKZ89097.1]
GT51 (3): PQ615_09570 (Pbp2A) [WKZ89557.1]; PQ615_08350 (Pbp1B) [WKZ89379.1]; PQ615_02755 (Pbp1A) [WKZ90139.1]
GT101+GT2 (1): PQ615_01920 [WKZ89986.1]
GT113 (1): PQ615_01915 (fragment) [WKZ89985.1]
GT119 (2): PQ615_04525 [WKZ90462.1]; PQ615_04310 [WKZ90422.1]
GTnc (2): PQ615_04835 [WKZ90517.1]; PQ615_04870 [WKZ90524.1]
PL12 (1): PQ615_08000 [WKZ89313.1]
CE4 (1): PQ615_07290 [WKZ89182.1]
CE9 (1): PQ615_02595 (NagA) [WKZ90107.1]
CBM34+GH13 (1): PQ615_06900 [WKZ89108.1]
CBM40+GH33 (1): PQ615_00145 [WKZ89676.1]
CBM41+CBM41+GH13+CBM41+CBM41+CBM48+GH13 (1): PQ615_07625 [WKZ89243.1]
CBM41+CBM48+GH13 (1): PQ615_04650 (PulA) [WKZ90480.1]
CBM48+GH13 (1): PQ615_04655 (GlgB) [WKZ90481.1]
CBM50 (1): PQ615_01470 [WKZ89919.1]
CBM70+PL8 (1): PQ615_07990 [WKZ89311.1]